Organism: Clostridium bornimense. Proteins placed by automatic annotation (unreviewed entries).

Sub-pathway: XMP from xanthine
Step 1 of 1: xanthine phosphoribosyltransferase (EC 2.4.2.22). Genes: xpt (CM240_0415, W6RZY7)
  XMP + diphosphate = xanthine + 5-phospho-alpha-D-ribose 1-diphosphate [RHEA:10800]

Pathway: XMP biosynthesis via salvage pathway (purine metabolism) in Clostridium bornimense.
